Exchange/demand reaction in Bacteroides cellulosilyticus ERR2221108
Subsystem of AGORA2 Bacteroides cellulosilyticus ERR2221108, a genome-scale metabolic model of Bacteroides cellulosilyticus ERR2221108, version 2.01. It holds 199 reactions and 103 genes.

- ATP + H2O → ADP + H+ + phosphate in the cytosol. Demand for ATP, Cytosolic, no gene assigned.
- → DNA replication in the cytosol. DNA replication, encoded by ERR2221108.contigs.RAST.CDS.2705 and unknown genes and (ERR2221108.contigs.RAST.CDS.1078 or ERR2221108.contigs.RAST.CDS.3561 or ERR2221108.contigs.RAST.CDS.3972 or ERR2221108.contigs.RAST.CDS.4197 or ERR2221108.contigs.RAST.CDS.3321 or ERR2221108.contigs.RAST.CDS.2101) and (ERR2221108.contigs.RAST.CDS.4830 or ERR2221108.contigs.RAST.CDS.35) and ERR2221108.contigs.RAST.CDS.5452 and ERR2221108.contigs.RAST.CDS.463 and unknown genes and ERR2221108.contigs.RAST.CDS.1066 and ERR2221108.contigs.RAST.CDS.2785 and ERR2221108.contigs.RAST.CDS.1602 and ERR2221108.contigs.RAST.CDS.5057 and ERR2221108.contigs.RAST.CDS.3099 and ERR2221108.contigs.RAST.CDS.5463 and ERR2221108.contigs.RAST.CDS.685 and ERR2221108.contigs.RAST.CDS.595 and ERR2221108.contigs.RAST.CDS.4721 and ERR2221108.contigs.RAST.CDS.5458 and unknown gene and ERR2221108.contigs.RAST.CDS.4574.
- → Protein biosynthesis in the cytosol. Protein biosynthesis, encoded by ERR2221108.contigs.RAST.CDS.3683 and ERR2221108.contigs.RAST.CDS.649 and ERR2221108.contigs.RAST.CDS.1014 and ERR2221108.contigs.RAST.CDS.4974 and ERR2221108.contigs.RAST.CDS.1033 and ERR2221108.contigs.RAST.CDS.1024 and ERR2221108.contigs.RAST.CDS.3672 and ERR2221108.contigs.RAST.CDS.2619 and ERR2221108.contigs.RAST.CDS.1027 and ERR2221108.contigs.RAST.CDS.352 and ERR2221108.contigs.RAST.CDS.1351 and ERR2221108.contigs.RAST.CDS.1031 and ERR2221108.contigs.RAST.CDS.1040 and ERR2221108.contigs.RAST.CDS.1254 and ERR2221108.contigs.RAST.CDS.1026 and ERR2221108.contigs.RAST.CDS.3674 and ERR2221108.contigs.RAST.CDS.4270 and ERR2221108.contigs.RAST.CDS.1468 and ERR2221108.contigs.RAST.CDS.5129 and ERR2221108.contigs.RAST.CDS.1041 and ERR2221108.contigs.RAST.CDS.1015 and ERR2221108.contigs.RAST.CDS.1021 and ERR2221108.contigs.RAST.CDS.1044 and ERR2221108.contigs.RAST.CDS.1049 and unknown gene and ERR2221108.contigs.RAST.CDS.1048 and ERR2221108.contigs.RAST.CDS.1017 and ERR2221108.contigs.RAST.CDS.650 and ERR2221108.contigs.RAST.CDS.4597 and ERR2221108.contigs.RAST.CDS.1050 and ERR2221108.contigs.RAST.CDS.1029 and ERR2221108.contigs.RAST.CDS.2618 and ERR2221108.contigs.RAST.CDS.4381 and ERR2221108.contigs.RAST.CDS.1022 and unknown gene and ERR2221108.contigs.RAST.CDS.1854 and ERR2221108.contigs.RAST.CDS.3670 and unknown gene and ERR2221108.contigs.RAST.CDS.226 and ERR2221108.contigs.RAST.CDS.1037 and ERR2221108.contigs.RAST.CDS.1256 and ERR2221108.contigs.RAST.CDS.1025 and ERR2221108.contigs.RAST.CDS.5437 and ERR2221108.contigs.RAST.CDS.2042 and ERR2221108.contigs.RAST.CDS.1016 and ERR2221108.contigs.RAST.CDS.1034 and ERR2221108.contigs.RAST.CDS.1531 and ERR2221108.contigs.RAST.CDS.3715 and ERR2221108.contigs.RAST.CDS.1032 and ERR2221108.contigs.RAST.CDS.1553 and ERR2221108.contigs.RAST.CDS.1117 and ERR2221108.contigs.RAST.CDS.1030 and ERR2221108.contigs.RAST.CDS.1057 and ERR2221108.contigs.RAST.CDS.1498 and ERR2221108.contigs.RAST.CDS.1028 and ERR2221108.contigs.RAST.CDS.2870 and unknown gene and ERR2221108.contigs.RAST.CDS.1035 and ERR2221108.contigs.RAST.CDS.3671 and ERR2221108.contigs.RAST.CDS.4575 and ERR2221108.contigs.RAST.CDS.1012 and ERR2221108.contigs.RAST.CDS.2749 and unknown gene and ERR2221108.contigs.RAST.CDS.1061 and ERR2221108.contigs.RAST.CDS.651 and ERR2221108.contigs.RAST.CDS.1023 and ERR2221108.contigs.RAST.CDS.5481 and ERR2221108.contigs.RAST.CDS.1255 and unknown gene and ERR2221108.contigs.RAST.CDS.1039 and ERR2221108.contigs.RAST.CDS.5480 and ERR2221108.contigs.RAST.CDS.1581 and ERR2221108.contigs.RAST.CDS.1038 and ERR2221108.contigs.RAST.CDS.3510 and ERR2221108.contigs.RAST.CDS.1036 and ERR2221108.contigs.RAST.CDS.2621 and ERR2221108.contigs.RAST.CDS.1043.
- → RNA transcription in the cytosol. RNA transcription, encoded by ERR2221108.contigs.RAST.CDS.1860 and unknown gene and ERR2221108.contigs.RAST.CDS.1013 and ERR2221108.contigs.RAST.CDS.5457 and ERR2221108.contigs.RAST.CDS.628 and unknown gene and ERR2221108.contigs.RAST.CDS.1046 and unknown genes and (ERR2221108.contigs.RAST.CDS.5307 or ERR2221108.contigs.RAST.CDS.1047) and ERR2221108.contigs.RAST.CDS.3241 and ERR2221108.contigs.RAST.CDS.3048 and ERR2221108.contigs.RAST.CDS.1550.
Boundary reactions, cytosol, leaves the system: 2-(Hydroxymethyl)phenol; 5-deoxyribose.
Boundary reactions, extracellular space, both ways: 1,2-Diacyl-sn-glycerol (dioctadecanoyl, n-C18:0); (S)-propane-1,2-diol; meso-2,6-Diaminoheptanedioate; 4-Aminobenzoate; Tyr-194 of apo-glycogenin protein (primer for glycogen synthesis); Acetate; N-acetyl-D-galactosamine; Dimer GalNAc-GlcA; Dimer GalNAc-IdoA; Dimer GalNAc-IdoA2S; N-acetyl-D-glucosamine; Adenine; Adenosine; Adenosylcobalamin; L-alanine; Amylopectin, 900 repeat units; amylose (n=300 repeat units, alpha-1,4-glc); L-arabinose; Arabinan; Larch arabinogalactan; Arabinoxylan; Arabinotriose; L-arginine; Arsenobetaine; L-asparagine; L-aspartate; beta-glucans; Biotin; calcium(2+); Cob(I)alamin; Cob(II)alamin; Cadmium; cellobiose; cholesterol; Citrate; Chloride; Carbon dioxide; Co2+; chromate; chondroitin sulfate A (GalNAc4S-GlcA) proteoglycan; Dimer GalNAc4S-GlcA; Not degradable product CSABCPASE_A/B, Gal4S-Gal-Xyl-L-Ser-protein; chondroitin sulfate B / dermatan sulfate (IdoA2S-GalNAc4S) proteoglycan; Dimer GalNAc4S-IdoA2S; chondroitin sulfate C (GalNAc6S-GlcA) proteoglycan; Dimer GalNAc6S-GlcA; Not degradable product CSABCPASE_C, Gal6S-Gal-Xyl-L-Ser-protein; Cu2+; L-cysteine; Cytidine; 2-deoxyadenosine; Deoxycytidine; Dextran 40, 1,6-alpha-D-Glucan; Deoxyguanosine; Deoxyinosine; Deoxyuridine; Fe2+; Fe3+; Folate; Formate; D-Fructose; L-fucose; Fumarate; D-Galactose; Carob galactomannan; D-Galacturonate; D-Glucosamine; Glucosamine 2,6-sulfate; D-glucose; Konjac glucomannan; D-glucuronate; L-glutamine; L-glutamate; Glycine; glycine betaine; Glycerol; glycogen, structure 2 (glycogenin-1,6-{7[1,4-Glc], 4[1,4-Glc]}); glycogen, structure 4 (glycogenin-1,6-{2[1,4-Glc], [1,4-Glc]}); glycogen, structure 5 (glycogenin-2[1,4-Glc]); Guanosine; Oxidized glutathione; Guanine; proton; Hydrogen; Water; Hydrogen sulfide; hyaluronan; hyaluronan degradation product 1; hyaluronan biosynthesis, precursor 1; Hg2+; L-histidine; heparan sulfate proteoglycan; Heparan sulfate degradation product 1; Heparan sulfate degradation product 10; Heparan sulfate degradation product 11; Heparan sulfate degradation product 12; Heparan sulfate degradation product 13; Heparan sulfate degradation product 14; Heparan sulfate degradation product 15; Heparan sulfate degradation product 2; Heparan sulfate degradation product 3; Heparan sulfate degradation product 4; Heparan sulfate degradation product 5; Heparan sulfate degradation product 6; Heparan sulfate degradation product 7; Heparan sulfate degradation product 8; Heparan sulfate degradation product 9; Undegradable product Heparan sulfate; Hypoxanthine; L-iduronate; L-isoleucine; Indole; Inosine; Chicory inulin; Isobutyrate, 2-Methylpropanoate; Isocaproate; Isovalerate, 3-Methylbutanoate; potassium; Kestopentaose (4 fru, 1 glc inulin-type fructo-oligosaccharide); D-lactate; L-lactate; Lactose; L-leucine; Levan, 1000 fructose units; Levanbiose; Levantriose; Levantetraose; Lichenin from Icelandic moss; Laminaribiose; laminarin (n=30 repeat units, beta -1,3 glc); L-lysine; Maltose; maltotriose; D-Mannose; mannotriose (beta-1,4); methanol; L-methionine; magnesium; Mn2+; Menaquinone 7; Menaquinone 8; Sodium; Nicotinate; Nicotinamide; Ammonium; Nitrate; O2; Ornithine; Orotate; Lead.
Boundary reactions, extracellular space, both ways: Pectic galactan (potato), gal: arab-L: rmn: galur = 78: 9: 4: 9 (www.megazyme.com). Assumed to consist of 100 sugars per macromo... <Preview truncated at 128 characters>; L-phenylalanine; Protoheme; hydrogenphosphate; (R)-Pantothenate; Propionate; Diphosphate; L-proline; Putrescine; pullulan (n=1200 repeat units, alpha-1,4 and alph-1,6 bounds); Pyridoxamine; Pyridoxal; Pyridoxal 5-phosphate; Pyridoxine; Pyruvate; Raffinose; Potato rhamnogalacturonan I, MW assumed ~200000, 62 galur, 20 rmn, 12 gal, 3 arab-L, 1 xyl-D (www.megazyme.com, PMID: 16661590); D-ribose; Riboflavin; L-Rhamnose; Salicin; L-serine; Siroheme; sulfate; Spermidine; Stachyose; Succinate; Sucrose; Thiamin; L-threonine; Thymidine; L-tryptophan; tetradecanoate (n-C14:0); L-tyrosine; uracil; Urea; Uridine; L-valine; Xanthine; aldehydo-D-xylose; Xyloglucan; Zinc.
Boundary reactions, cytosol, both ways: Produced biomass.